Organism: Ananas comosus
Source: MapMan bin assignment (PLAZA 5.0)

Component RanBPM/GID1 (1):
- LOC109726534 (ran-binding protein 10-like)

Ligase component GID2 (2):
- Aco005221
- LOC109709713 (protein RMD5 homolog A-like)

Component GID3 (2):
LOC109714592 LOC109727268

Component GID4/GID10 (1):
Aco021600

Component GID5 (1):
- Aco020902

Deubiquitinase component (1):
- LOC109724692 (ubiquitin carboxyl-terminal hydrolase 14)

Component GID7 (4):
- LOC109714074 (WD repeat-containing protein 26-like)
- Aco014611
- LOC109720197 (WD repeat-containing protein 26)
- LOC109717932 (WD repeat-containing protein 26-like)

Component GID8 (1):
- LOC109720736 (glucose-induced degradation protein 8 homolog)

Component GID9 (1):
- LOC109720545 (macrophage erythroblast attacher)

MapMan bin: Protein homeostasis > ubiquitin-proteasome system > N-degron pathways > Pro/N-degron pathway > GID ubiquitination complex
Identifier: 19.2.1.3.1
Parent bin: Protein homeostasis > ubiquitin-proteasome system > N-degron pathways > Pro/N-degron pathway
Child terms with annotated genes: Protein homeostasis > ubiquitin-proteasome system > N-degron pathways > Pro/N-degron pathway > GID ubiquitination complex > component RanBPM/GID1 (1); Protein homeostasis > ubiquitin-proteasome system > N-degron pathways > Pro/N-degron pathway > GID ubiquitination complex > ubiquitin ligase component GID2 (2); Protein homeostasis > ubiquitin-proteasome system > N-degron pathways > Pro/N-degron pathway > GID ubiquitination complex > ubiquitin-conjugating component GID3 (2); Protein homeostasis > ubiquitin-proteasome system > N-degron pathways > Pro/N-degron pathway > GID ubiquitination complex > N-recognin component GID4/GID10 (1); Protein homeostasis > ubiquitin-proteasome system > N-degron pathways > Pro/N-degron pathway > GID ubiquitination complex > component GID5 (1); Protein homeostasis > ubiquitin-proteasome system > N-degron pathways > Pro/N-degron pathway > GID ubiquitination complex > deubiquitinase component (GID6/UBP14) (1); Protein homeostasis > ubiquitin-proteasome system > N-degron pathways > Pro/N-degron pathway > GID ubiquitination complex > component GID7 (4); Protein homeostasis > ubiquitin-proteasome system > N-degron pathways > Pro/N-degron pathway > GID ubiquitination complex > component GID8 (1); Protein homeostasis > ubiquitin-proteasome system > N-degron pathways > Pro/N-degron pathway > GID ubiquitination complex > component GID9 (1)
